# Photosynthesis > photophosphorylation > photosystem II > photosynthetic acclimation > regulatory phosphorylation > protein kinase (STN8)

Organism: Aquilegia oxysepala
Source: MapMan bin assignment (PLAZA 5.0)

Genes assigned to this bin (1):
- Aqoxy2G00696

Identifier: 1.1.1.5.1.2
Parent bin: Photosynthesis > photophosphorylation > photosystem II > photosynthetic acclimation > regulatory phosphorylation
